# Nucleotide excision repair - Microbacterium oleivorans
KEGG pathway moo03420
Organism: Microbacterium oleivorans (Prokaryotes > Bacteria > Actinomycetota > Microbacterium)
The steps and any description are KEGG's general ones. This genome's genes are matched to them by orthology.
Class: Genetic Information Processing > Replication and repair

Nucleotide excision repair (NER) is a mechanism to recognize and repair bulky DNA damage caused by compounds, environmental carcinogens, and exposure to UV-light. In humans hereditary defects in the NER pathway are linked to at least three diseases: xeroderma pigmentosum (XP), Cockayne syndrome (CS), and trichothiodystrophy (TTD). The repair of damaged DNA involves at least 30 polypeptides within two different sub-pathways of NER known as transcription-coupled repair (TCR-NER) and global genome repair (GGR-NER). TCR refers to the expedited repair of lesions located in the actively transcribed strand of genes by RNA polymerase II (RNAP II). In GGR-NER the first step of damage recognition involves XPC-hHR23B complex together with XPE complex (in prokaryotes, uvrAB complex). The following steps of GGR-NER and TCR-NER are similar.

## Genes
* mfd (BWL13_01795): Transcription-repair-coupling factor [K03723; EC 5.6.2.4]
* uvrA_1 (BWL13_00112): UvrABC system protein A [K03701]
* uvrA_3 (BWL13_01088): UvrABC system protein A [K03701]
* uvrB (BWL13_01086): UvrABC system protein B [K03702]
* uvrC (BWL13_01089): UvrABC system protein C [K03703]
* uvrD2 (BWL13_01688): ATP-dependent DNA helicase UvrD2 [K03657; EC 5.6.2.4]
* pcrA (BWL13_01691): ATP-dependent DNA helicase PcrA [K03657; EC 5.6.2.4]
* uvrD1 (BWL13_02372): ATP-dependent DNA helicase UvrD1 [K03657; EC 5.6.2.4]
* polA_2 (BWL13_01437): DNA polymerase I [K02335; EC 2.7.7.7]
* ligA (BWL13_01500): DNA ligase A [K01972; EC 6.5.1.2]
* BWL13_02036: hypothetical protein [K10843; EC 5.6.2.4]
